EMBL GEMs Thermobifida halotolerans YIM 90462: Propanoate metabolism
Organism: Thermobifida halotolerans YIM 90462
3 reactions and 4 genes.
The model file names no subsystems; reactions are grouped by the subsystem or pathway that their identifiers have in BiGG, VMH, KEGG or MetaCyc, so a group may be only a fragment of its pathway.

reaction | equation | compartment | EC | gene rule | PMID
Acetyl-CoA synthase (propionate) | ATP + CoA + Propionate (n-C3:0) → AMP + Propanoyl-CoA + Diphosphate | cytosol | 6.2.1.17 | WP_068687993.1 or WP_068688033.1 or WP_068688705.1 | -
Propionyl-CoA carboxylase | ATP + Bicarbonate + Propanoyl-CoA → ADP + H+ + (S)-Methylmalonyl-CoA + Phosphate | cytosol | 6.4.1.3 | - | -
(S)-Methylmalonate semialdehyde:NAD+ oxidoreductase (CoA-propanoylating) | CoA + NAD+ + (S)-Methylmalonate semialdehyde → CO2 + NADH + Propanoyl-CoA | cytosol | 1.2.1.27 | WP_068687685.1 | -